A KEGG organism pathway
Organism: Salinibacterium sp. dk2585 (Prokaryotes > Bacteria > Actinomycetota > Salinibacterium)
Derived from the reference map by orthology, which does not show that the pathway is active here.

Genes:
- secY (FVA74_02860): preprotein translocase subunit SecY [K03076]
- secE (FVA74_03070): preprotein translocase subunit SecE [K03073]
- secG (FVA74_06295): preprotein translocase subunit SecG [K03075]
- secD (FVA74_06645): protein translocase subunit SecD [K03072]
- secF (FVA74_06640): protein translocase subunit SecF [K03074]
- FVA74_06650: preprotein translocase subunit YajC [K03210]
- FVA74_08100: YidC/Oxa1 family membrane protein insertase [K03217]
- yidC (FVA74_00025): membrane protein insertase YidC [K03217]
- secA (FVA74_04290): preprotein translocase subunit SecA [K03070; EC 7.4.2.8]
- FVA74_08555: signal recognition particle protein [K03106; EC 3.6.5.4]
- ffs (FVA74_03350): signal recognition particle sRNA small type [K01983]
- ftsY (FVA74_04830): signal recognition particle-docking protein FtsY [K03110]
- FVA74_05870: twin-arginine translocase TatA/TatE family subunit [K03116]
- FVA74_10085: Sec-independent protein translocase TatB [K03117]
- tatC (FVA74_05865): twin-arginine translocase subunit TatC [K03118]
- lepB (FVA74_08475): signal peptidase I [K03100; EC 3.4.21.89]
- lspA (FVA74_05710): signal peptidase II [K03101; EC 3.4.23.36]
- FVA74_11750: signal peptidase I [K13280; EC 3.4.21.89]
- FVA74_08260: signal peptidase I [K13280; EC 3.4.21.89]

Name of this pathway: Protein export - Salinibacterium sp. dk2585
KEGG pathway sald03060
Class: Genetic Information Processing > Folding, sorting and degradation
